L-proline biosynthesis in Methanolobus zinderi

Class: Amino-acid biosynthesis. Proteins placed by automatic annotation (unreviewed entries).

Sub-pathway: L-glutamate 5-semialdehyde from L-glutamate
Step 1 of 2: glutamate 5-kinase (EC 2.7.2.11). Genes: proB (HWN40_02815, A0A7D5IAU6)
  L-glutamate + ATP = L-glutamyl 5-phosphate + ADP [RHEA:14877]
Step 2 of 2: glutamate-5-semialdehyde dehydrogenase (EC 1.2.1.41). Genes: proA (HWN40_02820, A0A7D5J7U6)
  L-glutamate 5-semialdehyde + phosphate + NADP(+) = L-glutamyl 5-phosphate + NADPH + H(+) [RHEA:19541]

Sub-pathway: L-proline from L-glutamate 5-semialdehyde
Step 1 of 1: pyrroline-5-carboxylate reductase (EC 1.5.1.2). Genes: proC (HWN40_12165, A0A7D5E7L4)
  L-proline + NADP(+) = (S)-1-pyrroline-5-carboxylate + NADPH + 2 H(+) [RHEA:14109]
  L-proline + NAD(+) = (S)-1-pyrroline-5-carboxylate + NADH + 2 H(+) [RHEA:14105]
